Nucleotide Metabolism in Planococcus antarcticus DSM 14505
Subsystem of EMBL GEMs Planococcus antarcticus DSM 14505, a genome-scale metabolic model of Planococcus antarcticus DSM 14505. It holds 4 reactions and 4 genes.
The model file names no subsystems; reactions are grouped by the subsystem or pathway that their identifiers have in BiGG, VMH, KEGG or MetaCyc, so a group may be only a fragment of its pathway.

reaction | equation | compartment | EC | gene rule | PMID
Adenylate kinase (Inorganic triphosphate) | AMP + Inorganic triphosphate <-> ADP + Diphosphate | cytosol | 2.7.4.3 | WP_006828949.1 | -
CMP deaminase | CMP + H+ + H2O -> Ammonium + UMP | cytosol | 3.5.4.12 | WP_006828712.1 | -
CTP synthase  NH3 | ATP + Ammonium + UTP -> ADP + CTP + 2 H+ + Phosphate | cytosol | 6.3.4.2 | WP_006829257.1 | -
5-Methylcytosine aminohydrolase | H+ + H2O + 5-Methylcytosine <-> Ammonium + Thymine | cytosol | 3.5.4.1 | WP_006829496.1 | -